Organism: Punica granatum
Source: MapMan bin assignment (PLAZA 5.0)

Pyridoxal 5'-phosphate synthase complex (4):
PGR102G1618, PGR102G1730, PGR102G0784, PGR004G2700

Salvage biosynthetic pathway (1):
PGR004G0611

MapMan bin: Coenzyme metabolism > pyridoxalphosphate biosynthesis
Identifier: 7.7
Parent bin: Coenzyme metabolism
Child terms with annotated genes: Coenzyme metabolism > pyridoxalphosphate biosynthesis > pyridoxal 5'-phosphate synthase complex (4); Coenzyme metabolism > pyridoxalphosphate biosynthesis > salvage biosynthetic pathway (1)
